Isoprenoid biosynthesis in Magnetococcus marinus MC-1

Genome GCF_000014865.1 (Alphaproteobacteria); 10 of 18 orthologous groups present.

- GlpA, Glycerol-3-phosphate dehydrogenase (COG0578; EC 1.1.5.3): MMC1_RS12955 (WP_011714150.1, 391 aa)
  a quinone + sn-glycerol 3-phosphate = dihydroxyacetone phosphate + a quinol
- GpsA, Glycerol-3-phosphate dehydrogenase (COG0240; EC 1.1.1.94): MMC1_RS03790 (WP_011712422.1, 341 aa)
  (1) sn-glycerol 3-phosphate + NAD(+) = dihydroxyacetone phosphate + NADH + H(+). (2) sn-glycerol 3-phosphate + NADP(+) = dihydroxyacetone phosphate + NADPH + H(+)
- Idi, Isopentenyldiphosphate isomerase (COG1443; EC 5.3.3.2): MMC1_RS11115 (WP_011713799.1, 245 aa)
  isopentenyl diphosphate = dimethylallyl diphosphate
- Dxr, 1-deoxy-D-xylulose 5-phosphate reductoisomerase (COG0743; EC 1.1.1.267): MMC1_RS09415 (WP_011713498.1, 386 aa)
  2-C-methyl-D-erythritol 4-phosphate + NADP(+) = 1-deoxy-D-xylulose 5-phosphate + NADPH + H(+)
- IspA, Geranylgeranyl pyrophosphate synthase (COG0142; EC 2.5.1.10): MMC1_RS05370 (WP_011712724.1, 294 aa), MMC1_RS17160 (WP_011714899.1, 331 aa)
  isopentenyl diphosphate + (2E)-geranyl diphosphate = (2E,6E)-farnesyl diphosphate + diphosphate
- IspD, 2-C-methyl-D-erythritol 4-phosphate cytidylyltransferase (COG1211; EC 2.7.7.60): MMC1_RS13665 (WP_011714267.1, 242 aa)
  2-C-methyl-D-erythritol 4-phosphate + CTP + H(+) = 4-CDP-2-C-methyl-D-erythritol + diphosphate
- IspE, 4-diphosphocytidyl-2-C-methyl-D-erythritol 2-phosphate synthase (COG1947; EC 2.7.1.148): MMC1_RS04175 (WP_011712498.1, 296 aa)
  4-CDP-2-C-methyl-D-erythritol + ATP = 4-CDP-2-C-methyl-D-erythritol 2-phosphate + ADP + H(+)
- IspF, 2-C-methyl-D-erythritol 2,4-cyclodiphosphate synthase (COG0245; EC 4.6.1.12): MMC1_RS13670 (WP_011714268.1, 159 aa)
  4-CDP-2-C-methyl-D-erythritol 2-phosphate = 2-C-methyl-D-erythritol 2,4-cyclic diphosphate + CMP
- IspG, 4-hydroxy-3-methylbut-2-enyl diphosphate synthase IspG/GcpE (COG0821; EC 1.17.7.1;EC 1.17.7.3): MMC1_RS18430 (WP_011715132.1, 371 aa)
  (2E)-4-hydroxy-3-methylbut-2-enyl diphosphate + 2 oxidized [2Fe-2S]-[ferredoxin] + H2O = 2-C-methyl-D-erythritol 2,4-cyclic diphosphate + 2 reduced [2Fe-2S]-[ferredoxin] + H(+); (2E)-4-hydroxy-3-methylbut-2-enyl diphosphate + oxidized [flavodoxin] + H2O + 2 H(+) = 2-C-methyl-D-erythritol 2,4-cyclic diphosphate + reduced [flavodoxin]
- IspH, 4-Hydroxy-3-methylbut-2-enyl diphosphate reductase IspH (COG0761; EC 1.17.7.4): MMC1_RS17555 (WP_227665279.1, 326 aa)
  (1) isopentenyl diphosphate + 2 oxidized [2Fe-2S]-[ferredoxin] + H2O = (2E)-4-hydroxy-3-methylbut-2-enyl diphosphate + 2 reduced [2Fe-2S]-[ferredoxin] + 2 H(+). (2) dimethylallyl diphosphate + 2 oxidized [2Fe-2S]-[ferredoxin] + H2O = (2E)-4-hydroxy-3-methylbut-2-enyl diphosphate + 2 reduced [2Fe-2S]-[ferredoxin] + 2 H(+)
Not found in this genome: DAK1 (COG2376), GldA (COG0371), PksG (COG3425), HMG1 (COG1257), ERG12 (COG1577), ERG8 (COG3890), MVD1 (COG3407), LldD (COG1304)
